Organism: Mycobacterium seoulense. Proteins placed by automatic annotation (unreviewed entries).

Sub-pathway: (R)-pantoate from 3-methyl-2-oxobutanoate
Step 1 of 2: 3-methyl-2-oxobutanoate hydroxymethyltransferase (EC 2.1.2.11). Genes: panB (MSEO_19170, A0A7I7P0X7)
  (6R)-5,10-methylene-5,6,7,8-tetrahydrofolate + 3-methyl-2-oxobutanoate + H2O = 2-dehydropantoate + (6S)-5,6,7,8-tetrahydrofolate [RHEA:11824]
Step 2 of 2: 2-dehydropantoate 2-reductase (EC 1.1.1.169). Genes: MSEO_08010 (A0A7I7NWT7)
  (R)-pantoate + NADP(+) = 2-dehydropantoate + NADPH + H(+) [RHEA:16233]

Sub-pathway: beta-alanine from L-aspartate
Step 1 of 1: aspartate 1-decarboxylase (EC 4.1.1.11). Genes: panD (MSEO_35020, A0A7I7P2A0)
  L-aspartate + H(+) = beta-alanine + CO2 [RHEA:19497]

Sub-pathway: (R)-pantothenate from (R)-pantoate and beta-alanine
Step 1 of 1: pantoate--beta-alanine ligase (AMP-forming) (EC 6.3.2.1). Genes: panC (MSEO_35030, A0A7I7P3F7)
  (R)-pantoate + beta-alanine + ATP = (R)-pantothenate + AMP + diphosphate + H(+) [RHEA:10912]

Pathway: (R)-pantothenate biosynthesis (cofactor biosynthesis) in Mycobacterium seoulense.
